IMP biosynthesis via salvage pathway in Flaviaestuariibacter flavus

Class: Purine metabolism. Proteins placed by automatic annotation (unreviewed entries).

Sub-pathway: IMP from hypoxanthine
Step 1 of 1: hypoxanthine phosphoribosyltransferase (EC 2.4.2.8). Genes: hpt (EPD60_10785, A0A4R1BBS6)
  IMP + diphosphate = hypoxanthine + 5-phospho-alpha-D-ribose 1-diphosphate [RHEA:17973]
  GMP + diphosphate = guanine + 5-phospho-alpha-D-ribose 1-diphosphate [RHEA:25424]
